MapMan bin: RNA processing > RNA 5'-end capping
Species: Secale cereale
Database: MapMan bin assignment (PLAZA 5.0)
Identifier: 16.1
Parent bin: RNA processing
Child terms with annotated genes: RNA processing > RNA 5'-end capping > mRNA capping enzyme (3); RNA processing > RNA 5'-end capping > mRNA cap methyltransferase (5); RNA processing > RNA 5'-end capping > CBP80-CBP20 mRNA Cap-Binding complex (CBC) (2)

RNA processing > RNA 5'-end capping > mRNA capping enzyme (3):
- GWHGASIY005915
- GWHGASIY005911
- GWHGASIY019028

RNA processing > RNA 5'-end capping > mRNA cap methyltransferase (5):
GWHGASIY001580 GWHGASIY032809 GWHGASIY001508 GWHGASIY009744 GWHGASIY009743

RNA processing > RNA 5'-end capping > CBP80-CBP20 mRNA Cap-Binding complex (CBC) (2):
GWHGASIY019657, GWHGASIY032138
